AGORA2 Gordonibacter pamelaeae ERR2221387: Glutamate metabolism
Organism: Gordonibacter pamelaeae ERR2221387
6 reactions and 8 genes.
Reactions are grouped by the subsystem they have in other AGORA2 strains.

1. glutamate racemase, EC 5.1.1.3
   D-Glutamate ⇌ L-glutamate  (cytoplasm)
   Genes: ERR2221387.contigs.RAST.CDS.1831

2. Glutamine Synthetase, EC 6.3.1.2
   ATP + L-glutamate + Ammonium → ADP + L-glutamine + H+ + phosphate  (cytoplasm)
   Genes: ERR2221387.contigs.RAST.CDS.2974 or ERR2221387.contigs.RAST.CDS.1969 or ERR2221387.contigs.RAST.CDS.1083

3. L-Glutamate:NADP+ oxidoreductase (transaminating), EC 1.4.1.13
   2 L-glutamate + NADP+ ⇌ 2-Oxoglutarate + L-glutamine + H+ + NADPH  (cytoplasm)
   Genes: ERR2221387.contigs.RAST.CDS.1966 and ERR2221387.contigs.RAST.CDS.2350

4. glutamate dehydrogenase (NADP), EC 1.4.1.4
   L-glutamate + H2O + NADP+ ⇌ 2-Oxoglutarate + H+ + NADPH + Ammonium  (cytoplasm)
   Genes: ERR2221387.contigs.RAST.CDS.1289

5. Glutamate Decarboxylase, EC 4.1.1.15
   L-glutamate + H+ → 4-Aminobutanoate + CO2  (cytoplasm)
   Genes: ERR2221387.contigs.RAST.CDS.803

6. 1-pyrroline-5-carboxylate dehydrogenase, EC 1.5.1.12
   1-Pyrroline-5-carboxylate + 2 H2O + NAD+ → L-glutamate + H+ + NADH  (cytoplasm)